Organism: Tritonibacter aquimaris. Proteins placed by automatic annotation (unreviewed entries).

Sub-pathway: L-threonine from L-aspartate
Step 1 of 5: aspartate kinase (EC 2.7.2.4). Genes: GG681_12235 (A0A844AYJ3)
  L-aspartate + ATP = 4-phospho-L-aspartate + ADP [RHEA:23776]
Step 2 of 5: aspartate-semialdehyde dehydrogenase (EC 1.2.1.11). Genes: asd (GG681_05605, A0A844AR45)
  L-aspartate 4-semialdehyde + phosphate + NADP(+) = 4-phospho-L-aspartate + NADPH + H(+) [RHEA:24284]
Step 5 of 5: threonine synthase (EC 4.2.3.1). Genes: GG681_10710 (A0A844AYR9)
  O-phospho-L-homoserine + H2O = L-threonine + phosphate [RHEA:10840]

Not placed at a step:
Other members. Genes: GG681_08345 (A0A844AXG5)

Pathway: L-threonine biosynthesis (amino-acid biosynthesis) in Tritonibacter aquimaris.
